EMBL GEMs Streptomyces leeuwenhoekii C34 DSM 42122 NRRL B 24963: Tyrosine, Tryptophan, and Phenylalanine Metabolism
Organism: Streptomyces leeuwenhoekii C34 DSM 42122 NRRL B 24963
20 reactions and 31 genes.
The model file names no subsystems; reactions are grouped by the subsystem or pathway that their identifiers have in BiGG, VMH, KEGG or MetaCyc, so a group may be only a fragment of its pathway.

- D-Erythrose 4-phosphate + H2O + Phosphoenolpyruvate => 2-Dehydro-3-deoxy-D-arabino-heptonate 7-phosphate + Phosphate in the cytosol. 3-deoxy-D-arabino-heptulosonate 7-phosphate synthetase (EC 2.5.1.54), encoded by WP_029381957.1.
- 2-Dehydro-3-deoxy-D-arabino-heptonate 7-phosphate => 3-Dehydroquinate + Phosphate in the cytosol. 3-dehydroquinate synthase (EC 4.2.3.4), encoded by WP_029383123.1 or WP_047121562.1 or WP_048572990.1.
- 3-Dehydroquinate => 3-Dehydroshikimate + H2O in the cytosol. 3-dehydroquinate dehydratase, irreversible (EC 4.2.1.10), encoded by WP_029386083.1 or WP_029387775.1.
- 3-Dehydroshikimate + H+ + NADPH <=> NADP+ + Shikimate in the cytosol. Shikimate dehydrogenase (EC 1.1.1.282), encoded by WP_029383120.1 or WP_029385961.1 or WP_029387789.1.
- ATP + Shikimate => ADP + H+ + Shikimate 5-phosphate in the cytosol. Shikimate kinase (EC 2.7.1.71), encoded by WP_029383122.1.
- Phosphoenolpyruvate + Shikimate 5-phosphate <=> 5-O-(1-Carboxyvinyl)-3-phosphoshikimate + Phosphate in the cytosol. 3-phosphoshikimate 1-carboxyvinyltransferase (EC 2.5.1.19), encoded by WP_029383182.1 or WP_029386821.1.
- 5-O-(1-Carboxyvinyl)-3-phosphoshikimate => Chorismate + Phosphate in the cytosol. Chorismate synthase (EC 4.2.3.5), encoded by WP_029383121.1.
- Chorismate + L-Glutamine => Anthranilate + L-Glutamate + H+ + Pyruvate in the cytosol. Anthranilate synthase (EC 4.1.3.27), encoded by WP_029381295.1 or WP_029381958.1 or WP_047122126.1 or WP_047122143.1.
- Anthranilate + 5-Phospho-alpha-D-ribose 1-diphosphate => Diphosphate + N-(5-Phospho-D-ribosyl)anthranilate in the cytosol. Anthranilate phosphoribosyltransferase (EC 2.4.2.18), encoded by WP_029381958.1 or WP_029382684.1 or WP_047122143.1 or WP_079164062.1.
- N-(5-Phospho-D-ribosyl)anthranilate => 1-(2-Carboxyphenylamino)-1-deoxy-D-ribulose 5-phosphate in the cytosol. Phosphoribosylanthranilate isomerase (irreversible) (EC 5.3.1.24), encoded by WP_029381300.1.
- 1-(2-Carboxyphenylamino)-1-deoxy-D-ribulose 5-phosphate + H+ => C'-(3-Indolyl)-glycerol 3-phosphate + CO2 + H2O in the cytosol. Indole-3-glycerol-phosphate synthase (EC 4.1.1.48), encoded by WP_029385937.1.
- C'-(3-Indolyl)-glycerol 3-phosphate + L-Serine => Glyceraldehyde 3-phosphate + H2O + L-Tryptophan in the cytosol. Tryptophan synthase (indoleglycerol phosphate) (EC 4.2.1.20), encoded by WP_029385935.1 and WP_029385936.1.
- C'-(3-Indolyl)-glycerol 3-phosphate => Glyceraldehyde 3-phosphate + Indole in the cytosol. Tryptophan synthase (indoleglycerol phosphate) (EC 4.2.1.20), encoded by WP_029385935.1 and WP_029385936.1.
- Indole + L-Serine => H2O + L-Tryptophan in the cytosol. Tryptophan synthase (indole) (EC 4.2.1.20), encoded by WP_029385935.1 and WP_029385936.1.
- 2-Oxoglutarate + L-Phenylalanine <=> L-Glutamate + Phenylpyruvate in the cytosol. Phenylalanine transaminase (EC 2.6.1.9), encoded by WP_029382990.1 or WP_029385540.1 or WP_029386973.1 or WP_047121599.1 or WP_047121806.1.
- 2-Oxoglutarate + L-Tyrosine <=> 3-(4-Hydroxyphenyl)pyruvate + L-Glutamate in the cytosol. Tyrosine transaminase (EC 2.6.1.1, 2.6.1.5, 2.6.1.57), encoded by WP_029382990.1 or WP_029386973.1 or WP_047121599.1 or WP_047121806.1.
- Chorismate => Prephenate in the cytosol. Chorismate mutase (EC 5.4.99.5), encoded by WP_029384370.1 or WP_029386820.1.
- NAD+ + Prephenate => 3-(4-Hydroxyphenyl)pyruvate + CO2 + NADH in the cytosol. Prephenate dehydrogenase (EC 1.3.1.12), encoded by WP_029384370.1 or WP_029386821.1.
- H+ + Prephenate => CO2 + H2O + Phenylpyruvate in the cytosol. Prephenate dehydratase (EC 4.2.1.91), encoded by WP_029382016.1.
- NAD+ + Quinate <=> 3-Dehydroquinate + 2 H+ + NADH in the cytosol. Quinate dehydrogenase (EC 1.1.1.282), encoded by WP_029385961.1.

Genes: WP_029381958.1, WP_029382684.1, WP_047122143.1, WP_079164062.1, WP_029381295.1, WP_047122126.1, WP_029384370.1, WP_029386820.1, WP_029383121.1, WP_029381957.1, WP_029383123.1, WP_047121562.1, WP_048572990.1, WP_029386083.1, WP_029387775.1, WP_029385937.1, WP_029382990.1, WP_029385540.1, WP_029386973.1, WP_047121599.1, WP_047121806.1, WP_029386821.1, WP_029382016.1, WP_029381300.1, WP_029383182.1, WP_029385961.1, WP_029383120.1, WP_029387789.1, WP_029383122.1, WP_029385935.1, WP_029385936.1